One subsystem of EMBL GEMs Gluconobacter morbifer G707, a genome-scale metabolic model of Gluconobacter morbifer G707: 3 reactions.
The model file names no subsystems; reactions are grouped by the subsystem or pathway that their identifiers have in BiGG, VMH, KEGG or MetaCyc, so a group may be only a fragment of its pathway.

- Alpha-D-Galactose 1-phosphate + H+ + UTP <=> Diphosphate + UDPgalactose in the cytosol. Galactose 1 phosphate uridylyltransferase (EC 2.7.7.64), no gene assigned.
- H2O + Tryptophanyl-beta-D-glucuronide => D-Glucuronate + H+ + L-Tryptophan in the cytosol. Beta-glucuronidase (tryptophanyl), no gene assigned.
- L-Tryptophan + UDP-D-glucuronate <=> UDP + Tryptophanyl-beta-D-glucuronide in the cytosol. Glucuronosyltransferase (tryptophanyl), no gene assigned.

Subsystem: Galactose metabolism